Lipopolysaccharide biosynthesis in Desulfurella amilsii

Class: Bacterial outer membrane biogenesis. Proteins placed by automatic annotation (unreviewed entries).

Member: 3-deoxy-8-phosphooctulonate synthase (EC 2.5.1.55). Genes: DESAMIL20_1687 (A0A1X4XX86)
  D-arabinose 5-phosphate + phosphoenolpyruvate + H2O = 3-deoxy-alpha-D-manno-2-octulosonate-8-phosphate + phosphate [RHEA:14053]
